Ucp3
Organism: Rattus norvegicus (translated from human by orthology)
Evidence: text mining, prediction, high-throughput screens or automatic expansion of pathway diagrams; not curated as such by hand
Identifier: P56499
Protein name: Putative mitochondrial transporter UCP3

Text-mined or predicted regulation:
- Myog induces transcription of Ucp3 [ExTRI, GEREDB; PMID 18047787]
- Ncoa2 induces transcription of Ucp3 [GEREDB; PMID 21035760]
- Nr3c2 represses transcription of Ucp3 [GEREDB; PMID 11254472]
- Sp1 (Transcription factor Sp1) induces transcription of Ucp3 [ExTRI; PMID 24391766]
- Sp3 induces transcription of Ucp3 [ExTRI; PMID 24391766]
- Thra (Thyroid hormone receptor alpha) induces transcription of Ucp3 [ExTRI; PMID 15496137]
- Transcription factors without a cited paper, each regulates transcription of Ucp3: A0A0G2JSI8 [RegNetwork, TRED, DoRothEA confidence D]; Ets1, Foxa1 [PAZAR, DoRothEA confidence D]; Gata1, Gata2, Tal1 [ENCODE-proximal]; Hnf4a [HOCOMOCO, PAZAR, DoRothEA confidence C]; Irf9, Nrif1 [ReMap, DoRothEA confidence D]